Phosphatidylethanolamine biosynthesis in Ditibartonella choladocola

Class: Phospholipid metabolism. Proteins placed by automatic annotation (unreviewed entries).

Sub-pathway: phosphatidylethanolamine from CDP-diacylglycerol
Step 2 of 2: phosphatidylserine decarboxylase (EC 4.1.1.65). Genes: psd (BBC0122_008550, A0A1U9MH63)
  a 1,2-diacyl-sn-glycero-3-phospho-L-serine + H(+) = a 1,2-diacyl-sn-glycero-3-phosphoethanolamine + CO2 [RHEA:20828]
